L-arginine degradation via ADI pathway in Ruminiclostridium herbifermentans

Class: Amino-acid degradation. Proteins placed by automatic annotation (unreviewed entries).

Sub-pathway: carbamoyl phosphate from L-arginine
Step 1 of 2: arginine deiminase (EC 3.5.3.6). Genes: arcA (EHE19_006735, A0A4U7J8X2)
  L-arginine + H2O = L-citrulline + NH4(+) [RHEA:19597]
